Phosphatidylglycerol biosynthesis in Marvinbryantia formatexigens DSM 14469

Class: Phospholipid metabolism. Proteins placed by automatic annotation (unreviewed entries).

Sub-pathway: phosphatidylglycerol from CDP-diacylglycerol
Step 1 of 2: CDP-diacylglycerol--glycerol-3-phosphate 1-phosphatidyltransferase (EC 2.7.8.5). Genes: pgsA (BRYFOR_06452, C6LCV4)
  a CDP-1,2-diacyl-sn-glycerol + sn-glycerol 3-phosphate = a 1,2-diacyl-sn-glycero-3-phospho-(1'-sn-glycero-3'-phosphate) + CMP + H(+) [RHEA:12593]
